Siroheme biosynthesis in Sediminihabitans luteus

Class: Porphyrin-containing compound metabolism. Proteins placed by automatic annotation (unreviewed entries).

Sub-pathway: sirohydrochlorin from precorrin-2
Step 1 of 1: precorrin-2 dehydrogenase (EC 1.3.1.76). Genes: CLV28_0385 (A0A2M9CZ00)
  precorrin-2 + NAD(+) = sirohydrochlorin + NADH + 2 H(+) [RHEA:15613]
